Organism: Vibrio mytili. Proteins placed by automatic annotation (unreviewed entries).

Sub-pathway: heme O from protoheme
Step 1 of 1: heme o synthase (EC 2.5.1.141). Genes: cyoE (SU60_00930, A0A0C3ED53), cyoE (SU60_01710, A0A0C3HW71)
  heme b + (2E,6E)-farnesyl diphosphate + H2O = Fe(II)-heme o + diphosphate [RHEA:28070]

Pathway: heme O biosynthesis (porphyrin-containing compound metabolism) in Vibrio mytili.
